Organism: Musa acuminata
Source: MapMan bin assignment (PLAZA 5.0)

Genes assigned to this bin (8):
Ma03_g04640, Ma03_g24060, Ma05_g26570, Ma06_g05530, Ma07_g20920, Ma09_g13000, Ma09_g17830, Ma11_g24410

MapMan bin: Polyamine metabolism > spermidine biosynthesis > S-adenosyl methionine decarboxylase
Identifier: 8.2.1
Parent bin: Polyamine metabolism > spermidine biosynthesis
